# Ribosome - Blautia luti
KEGG pathway blui03010
Organism: Blautia luti (Prokaryotes > Bacteria > Clostridia > Blautia)
Genes are placed on KEGG's reference pathway by orthology. The organism may not use every step.
Only part of this genome's gene assignments is listed here.
Class: Genetic Information Processing > Translation

## Genes
* rplA (Blut17040_32400): large subunit ribosomal protein L1 [K02863]
* rplJ (Blut17040_30480): large subunit ribosomal protein L10 [K02864]
* rplK (Blut17040_32410): large subunit ribosomal protein L11 [K02867]
* rplM (Blut17040_04790): 50S ribosomal protein L13 [K02871]
* rplN (Blut17040_25470): large subunit ribosomal protein L14 [K02874]
* rplO (Blut17040_25380): large subunit ribosomal protein L15 [K02876]
* rplP (Blut17040_25500): large subunit ribosomal protein L16 [K02878]
* rplQ (Blut17040_25290): large subunit ribosomal protein L17 [K02879]
* rplR (Blut17040_25410): large subunit ribosomal protein L18 [K02881]
* rplT (Blut17040_27570): large subunit ribosomal protein L20 [K02887]
* rplU (Blut17040_15430): large subunit ribosomal protein L21 [K02888]
* rplW (Blut17040_25550): large subunit ribosomal protein L23 [K02892]
* rplX (Blut17040_25460): large subunit ribosomal protein L24 [K02895]
* Blut17040_32570: 50S ribosomal protein L25 [K02897]
* rpmA (Blut17040_15450): large subunit ribosomal protein L27 [K02899]
* rpmB (Blut17040_13320): large subunit ribosomal protein L28 [K02902]
* rpmC (Blut17040_25490): large subunit ribosomal protein L29 [K02904]
* rplC (Blut17040_25570): large subunit ribosomal protein L3 [K02906]
* rpmD (Blut17040_25390): large subunit ribosomal protein L30 [K02907]
* rpmE (Blut17040_28140): large subunit ribosomal protein L31 [K02909]
* rpmF (Blut17040_11940): large subunit ribosomal protein L32 [K02911]
* rpmH (Blut17040_34310): large subunit ribosomal protein L34 [K02914]
* rpmI (Blut17040_27580): large subunit ribosomal protein L35 [K02916]
* rplD (Blut17040_25560): large subunit ribosomal protein L4 [K02926]
* rplE (Blut17040_25450): large subunit ribosomal protein L5 [K02931]
* rplL (Blut17040_30470): large subunit ribosomal protein L7/L12 [K02935]
* rplI (Blut17040_06250): large subunit ribosomal protein L9 [K02939]
* rpsK (Blut17040_25320): small subunit ribosomal protein S11 [K02948]
* rpsL (Blut17040_30390): small subunit ribosomal protein S12 [K02950]
* rpsM (Blut17040_25330): small subunit ribosomal protein S13 [K02952]
* rpsO (Blut17040_09410): small subunit ribosomal protein S15 [K02956]
* rpsP (Blut17040_12100): small subunit ribosomal protein S16 [K02959]
* rpsQ (Blut17040_25480): small subunit ribosomal protein S17 [K02961]
* rpsR (Blut17040_06230): small subunit ribosomal protein S18 [K02963]
* rpsS (Blut17040_25530): small subunit ribosomal protein S19 [K02965]
* rpsB (Blut17040_21210): small subunit ribosomal protein S2 [K02967]
* rpsT (Blut17040_04010): small subunit ribosomal protein S20 [K02968]
* rpsU (Blut17040_12810): small subunit ribosomal protein S21 [K02970]
* rpsC (Blut17040_25510): small subunit ribosomal protein S3 [K02982]
* rpsD (Blut17040_25310): small subunit ribosomal protein S4 [K02986]
* rpsE (Blut17040_25400): small subunit ribosomal protein S5 [K02988]
* rpsF (Blut17040_06210): small subunit ribosomal protein S6 [K02990]
* rpsG (Blut17040_30380): small subunit ribosomal protein S7 [K02992]
* rpsH (Blut17040_25430): small subunit ribosomal protein S8 [K02994]
* rpsI (Blut17040_04800): small subunit ribosomal protein S9 [K02996]
